Tetrahydrofolate biosynthesis in Vibrio renipiscarius

Class: Cofactor biosynthesis. Proteins placed by automatic annotation (unreviewed entries).

Sub-pathway: 2-amino-4-hydroxy-6-hydroxymethyl-7,8-dihydropteridine diphosphate from 7,8-dihydroneopterin triphosphate
Step 3 of 4: dihydroneopterin aldolase (EC 4.1.2.25); 7,8-dihydroneopterin epimerase (EC 5.1.99.8). Genes: folB (OJ16_00295, A0A0C2JWA3)
  7,8-dihydroneopterin = 6-hydroxymethyl-7,8-dihydropterin + glycolaldehyde [RHEA:10540]
  7,8-dihydroneopterin = 7,8-dihydromonapterin [RHEA:45328]

Sub-pathway: 7,8-dihydrofolate from 2-amino-4-hydroxy-6-hydroxymethyl-7,8-dihydropteridine diphosphate and 4-aminobenzoate
Step 1 of 2: dihydropteroate synthase (EC 2.5.1.15). Genes: folP (OJ16_11420, A0A0C2K5Z4)
  (7,8-dihydropterin-6-yl)methyl diphosphate + 4-aminobenzoate = 7,8-dihydropteroate + diphosphate [RHEA:19949]
Step 2 of 2: tetrahydrofolate synthase (EC 6.3.2.17); dihydrofolate synthase (EC 6.3.2.12). Genes: OJ16_09990 (A0A0C2JC53)
  (6S)-5,6,7,8-tetrahydrofolyl-(gamma-L-Glu)(n) + L-glutamate + ATP = (6S)-5,6,7,8-tetrahydrofolyl-(gamma-L-Glu)(n+1) + ADP + phosphate + H(+) [RHEA:10580]
  7,8-dihydropteroate + L-glutamate + ATP = 7,8-dihydrofolate + ADP + phosphate + H(+) [RHEA:23584]
  (6R)-5,10-methylenetetrahydrofolyl-(gamma-L-Glu)(n) + L-glutamate + ATP = (6R)-5,10-methylenetetrahydrofolyl-(gamma-L-Glu)(n+1) + ADP + phosphate + H(+) [RHEA:51912]
  10-formyltetrahydrofolyl-(gamma-L-Glu)(n) + L-glutamate + ATP = 10-formyltetrahydrofolyl-(gamma-L-Glu)(n+1) + ADP + phosphate + H(+) [RHEA:51904]

Sub-pathway: 5,6,7,8-tetrahydrofolate from 7,8-dihydrofolate
Step 1 of 1: dihydrofolate reductase (EC 1.5.1.3). Genes: OJ16_11870 (A0A0C2JHU2)
  (6S)-5,6,7,8-tetrahydrofolate + NADP(+) = 7,8-dihydrofolate + NADPH + H(+) [RHEA:15009]

Not placed at a step:
Other members. Genes: OJ16_00290 (A0A0C2KIR6), OJ16_11670 (A0A0C2P4F5)
